One subsystem of AGORA2 Bacillus subtilis ERR2221132, a genome-scale metabolic model of Bacillus subtilis ERR2221132, version 2.01: 6 reactions and 6 genes.

reaction | equation | compartment | EC | gene rule | PMID
arabinotriose arabinosidase | Arabinotriose + 2 H2O -> 3 L-arabinose | extracellular space | 3.2.1.55 | ERR2221132.contigs.RAST.CDS.3499 or ERR2221132.contigs.RAST.CDS.3474 | -
a-galactosidase (melibiose) | H2O + Melibiose -> D-Galactose + D-glucose | cytosol | 3.2.1.22 | ERR2221132.contigs.RAST.CDS.3663 or ERR2221132.contigs.RAST.CDS.1379 | -
a-galactosidase (stachyose) | H2O + Stachyose <-> D-Galactose + Raffinose | cytosol | 3.2.1.22 | ERR2221132.contigs.RAST.CDS.1379 or ERR2221132.contigs.RAST.CDS.3663 | -
Raffinose galactohydrolase | H2O + Raffinose -> D-Galactose + Sucrose | cytosol | 3.2.1.22 | ERR2221132.contigs.RAST.CDS.1379 or ERR2221132.contigs.RAST.CDS.3663 | -
sucrose hydrolyzing enzyme | H2O + Sucrose -> D-Fructose + D-glucose | cytosol | 3.2.1.26 | ERR2221132.contigs.RAST.CDS.3797 or ERR2221132.contigs.RAST.CDS.527 | -
Pectin degradation, extracellular | 390 H2O + H+ + pectins -> 390 D-Galacturonate + 195 methanol | extracellular space | 3.2.1.15 | - | -

Genes: ERR2221132.contigs.RAST.CDS.3499, ERR2221132.contigs.RAST.CDS.3474, ERR2221132.contigs.RAST.CDS.3663, ERR2221132.contigs.RAST.CDS.1379, ERR2221132.contigs.RAST.CDS.3797, ERR2221132.contigs.RAST.CDS.527

Subsystem: Plant polysaccharide degradation